Isoprenoid biosynthesis in Mesoterricola silvestris W79

Genome GCF_030295405.1 (Acidobacteriota); 9 of 18 orthologous groups present.

- GlpA, Glycerol-3-phosphate dehydrogenase (COG0578; EC 1.1.5.3): R2J76_RS02365 (WP_316414172.1, 560 aa)
- GpsA, Glycerol-3-phosphate dehydrogenase (COG0240; EC 1.1.1.94): R2J76_RS09115 (WP_316415535.1, 335 aa)
- Dxr, 1-deoxy-D-xylulose 5-phosphate reductoisomerase (COG0743; EC 1.1.1.267): R2J76_RS19245 (WP_316413280.1, 388 aa)
- IspA, Geranylgeranyl pyrophosphate synthase (COG0142; EC 2.5.1.10): R2J76_RS00665 (WP_316413851.1, 301 aa), R2J76_RS11490 (WP_316411731.1, 331 aa)
- IspD, 2-C-methyl-D-erythritol 4-phosphate cytidylyltransferase (COG1211; EC 2.7.7.60): R2J76_RS04640 (WP_316414635.1, 245 aa)
- IspE, 4-diphosphocytidyl-2-C-methyl-D-erythritol 2-phosphate synthase (COG1947; EC 2.7.1.148): R2J76_RS12360 (WP_316411911.1, 240 aa)
- IspF, 2-C-methyl-D-erythritol 2,4-cyclodiphosphate synthase (COG0245; EC 4.6.1.12): R2J76_RS14435 (WP_316412337.1, 161 aa)
- IspG, 4-hydroxy-3-methylbut-2-enyl diphosphate synthase IspG/GcpE (COG0821; EC 1.17.7.1;EC 1.17.7.3): R2J76_RS14305 (WP_316412311.1, 366 aa)
- IspH, 4-Hydroxy-3-methylbut-2-enyl diphosphate reductase IspH (COG0761; EC 1.17.7.4): R2J76_RS13560 (WP_316412166.1, 572 aa)
Not found in this genome: DAK1 (COG2376), GldA (COG0371), PksG (COG3425), HMG1 (COG1257), ERG12 (COG1577), ERG8 (COG3890), MVD1 (COG3407), Idi (COG1443), LldD (COG1304)
